MapMan bin: DNA damage response > base excision repair (BER) > bifunctional DNA glycosylase/lyase (ROS1)
Species: Cucumis sativus L.
Database: MapMan bin assignment (PLAZA 5.0)
Identifier: 14.5.4
Parent bin: DNA damage response > base excision repair (BER)

Genes assigned to this bin (3):
- CsaV3_5G035660
- CsaV3_6G040410
- CsaV3_3G036780
